# Sp5
Organism: Mus musculus (translated from human by orthology)
Evidence: text mining, prediction, high-throughput screens or automatic expansion of pathway diagrams; not curated as such by hand
Identifier: Q9JHX2
Protein name: Transcription factor Sp5

Text-mined or predicted regulation:
- Sp1 induces transcription of Sp5 [ExTRI; PMID 17090534]
- Transcription factors without a cited paper, each regulates transcription of Sp5: Cebpa [ARACNe-GTEx, PAZAR, DoRothEA confidence D]; Cebpb, E2f6, Gata1, Max, Setdb1, Sirt6, Tal1, Trim28, Yy1, Zbtb33 [ENCODE-distal]; Ctcf, Egr1, Gata3, Prdm14, Tfap2c [PAZAR, DoRothEA confidence D]; Ep300 [ENCODE-distal, ENCODE-proximal]; Foxa1, Foxa2, Hnf4g, Jund, Maff, Mafk, Rxra, Tcf4 [ENCODE-proximal]; Gata2 [ENCODE-distal, PAZAR, DoRothEA confidence D]; Hnf4a [ENCODE-proximal, PAZAR, DoRothEA confidence D]; Lef1, Tgif2 [ReMap, DoRothEA confidence D]